Chromatin organisation > post-translational histone modification > histone lysine methylation > histone methylation reader activities > histone H3K9 methylation reader (AGDP1)
Trifolium pratense, MapMan bin assignment (PLAZA 5.0)

Identifier: 12.3.3.9.1
Parent bin: Chromatin organisation > post-translational histone modification > histone lysine methylation > histone methylation reader activities

Genes assigned to this bin (2):
- TPR.G2597
- TPR.G39904
